Pathway: Folate biosynthesis - Corynebacterium kalinowskii
KEGG pathway ckw00790
Organism: Corynebacterium kalinowskii (Prokaryotes > Bacteria > Actinomycetota > Corynebacterium)
Projected from a reference pathway through KEGG orthologs, so not all of it need apply to this organism.
Class: Metabolism > Metabolism of cofactors and vitamins

[Tetrahydrofolate biosynthesis, GTP => THF (module M00126, complete in this genome)]
(1) GTP => Formamidopyrimidine nucleoside triphosphate. GTP + H2O <=> Formamidopyrimidine nucleoside triphosphate (R00428, EC 3.5.4.16). Catalysed by GTP cyclohydrolase IA: folE (CKALI_01780).
(2) Formamidopyrimidine nucleoside triphosphate => 2,5-Diaminopyrimidine nucleoside triphosphate. Formamidopyrimidine nucleoside triphosphate + H2O <=> 2,5-Diaminopyrimidine nucleoside triphosphate + Formate (R05046, EC 3.5.4.16). Catalysed by GTP cyclohydrolase IA: folE.
(3) 2,5-Diaminopyrimidine nucleoside triphosphate <=> 2,5-Diamino-6-(5'-triphosphoryl-3',4'-trihydroxy-2'-oxopentyl)-amino-4-oxopyrimidine (R05048, EC 3.5.4.16). Catalysed by GTP cyclohydrolase IA: folE.
(4) 2,5-Diamino-6-(5'-triphosphoryl-3',4'-trihydroxy-2'-oxopentyl)-amino-4-oxopyrimidine => 7,8-Dihydroneopterin 3'-triphosphate. 7,8-Dihydroneopterin 3'-triphosphate + H2O <=> 2,5-Diamino-6-(5'-triphosphoryl-3',4'-trihydroxy-2'-oxopentyl)-amino-4-oxopyrimidine (R04639, EC 3.5.4.16). Catalysed by GTP cyclohydrolase IA: folE.
(5) 7,8-Dihydroneopterin 3'-triphosphate => Dihydroneopterin phosphate. Reaction R04638. No gene is listed for this step.
(6) Dihydroneopterin phosphate => 7,8-Dihydroneopterin. Reaction R04621. No gene is listed for this step.
  Alternative to steps 5-6: 7,8-Dihydroneopterin 3'-triphosphate => 7,8-Dihydroneopterin. 7,8-Dihydroneopterin 3'-triphosphate + 3 H2O <=> 7,8-Dihydroneopterin + 3 Orthophosphate (R04620, EC 3.1.3.1). Catalysed by alkaline phosphatase D: pld1 (CKALI_01850), pld2 (CKALI_11550).
(7) 7,8-Dihydroneopterin => 6-(Hydroxymethyl)-7,8-dihydropterin. 7,8-Dihydroneopterin <=> Glycolaldehyde + 6-(Hydroxymethyl)-7,8-dihydropterin (R03504, EC 4.1.2.25). Catalysed by 7,8-dihydroneopterin aldolase/epimerase/oxygenase: folB (CKALI_01790).
(8) 6-(Hydroxymethyl)-7,8-dihydropterin => 6-Hydroxymethyl-7,8-dihydropterin diphosphate. ATP + 6-(Hydroxymethyl)-7,8-dihydropterin <=> AMP + 6-Hydroxymethyl-7,8-dihydropterin diphosphate (R03503, EC 2.7.6.3). Catalysed by 2-amino-4-hydroxy-6-hydroxymethyldihydropteridine diphosphokinase: folK (CKALI_01795).
(9) From the product of step 7: 6-(Hydroxymethyl)-7,8-dihydropterin => Dihydropteroate. 6-(Hydroxymethyl)-7,8-dihydropterin + 4-Aminobenzoate <=> Dihydropteroate + H2O (R03066, EC 2.5.1.15). Catalysed by dihydropteroate synthase: folP2 (CKALI_01785), folP3 (CKALI_07670); dihydropteroate synthase type 2: folP1 (CKALI_00270).
(10) From the product of step 8: 6-Hydroxymethyl-7,8-dihydropterin diphosphate => Dihydropteroate. 6-Hydroxymethyl-7,8-dihydropterin diphosphate + 4-Aminobenzoate <=> Diphosphate + Dihydropteroate (R03067, EC 2.5.1.15). Catalysed by dihydropteroate synthase: folP2, folP3; dihydropteroate synthase type 2: folP1.
(11) Dihydropteroate => Dihydrofolate. ATP + Dihydropteroate + L-Glutamate <=> ADP + Orthophosphate + Dihydrofolate (R02237, EC 6.3.2.12, 6.3.2.17). Catalysed by dihydrofolate synthase / folylpolyglutamate synthase: fgs (CKALI_02985).
(12) Dihydrofolate <=> Tetrahydrofolate. Tetrahydrofolate + NAD+ <=> Dihydrofolate + NADH + H+ (R00936, EC 1.5.1.3). Catalysed by dihydrofolate reductase: folA (CKALI_08605). Alternatively: Tetrahydrofolate + NADP+ <=> Dihydrofolate + NADPH + H+ (R00939, EC 1.5.1.3). Catalysed by dihydrofolate reductase: folA.

[Molybdenum cofactor biosynthesis, GTP => molybdenum cofactor (module M00880, partly present)]
(1) GTP => (8S)-3',8-Cyclo-7,8-dihydroguanosine 5'-triphosphate. GTP + S-Adenosyl-L-methionine + Reduced acceptor <=> (8S)-3',8-Cyclo-7,8-dihydroguanosine 5'-triphosphate + 5'-Deoxyadenosine + L-Methionine + Acceptor (R09394, EC 4.1.99.22). Catalysed by GTP 3',8-cyclase: moaA (CKALI_02395).
(2) (8S)-3',8-Cyclo-7,8-dihydroguanosine 5'-triphosphate => Precursor Z. (8S)-3',8-Cyclo-7,8-dihydroguanosine 5'-triphosphate + H2O <=> Precursor Z + Diphosphate (R11372, EC 4.6.1.17). Catalysed by cyclic pyranopterin monophosphate synthase: moaC2 (CKALI_02375).
(3) Precursor Z => Molybdopterin. Precursor Z + 2 Thiocarboxy-[sulfur-carrier protein] <=> Molybdopterin + 2 Sulfur-carrier protein (R09395, EC 2.8.1.12). Catalysed by molybdopterin synthase catalytic subunit: moaE1 (CKALI_02385).
(4) Molybdopterin => Adenylated molybdopterin. Reaction R09726. No gene is listed for this step.
(5) Adenylated molybdopterin => Molybdoenzyme molybdenum cofactor. Adenylated molybdopterin + Molybdate <=> Molybdoenzyme molybdenum cofactor + AMP + H2O (R09735, EC 2.10.1.1). Catalysed by molybdopterin molybdotransferase: moeA1 (CKALI_02380), moeA2 (CKALI_08330).

[Further reactions]
  GTP => 2,5-Diamino-6-(5-phospho-D-ribosylamino)pyrimidin-4(3H)-one. GTP + 4 H2O <=> Formate + 2,5-Diamino-6-(5-phospho-D-ribosylamino)pyrimidin-4(3H)-one + 2 Orthophosphate (R00425, EC 3.5.4.25). Catalysed by 3,4-dihydroxy 2-butanone 4-phosphate synthase / GTP cyclohydrolase II: ribBA (CKALI_06090).
  7,8-Dihydroneopterin => 7,8-Dihydroxanthopterin. 7,8-Dihydroneopterin + Oxygen <=> 7,8-Dihydroxanthopterin + Formate + Glycolaldehyde (R11037, EC 1.13.11.81). Catalysed by 7,8-dihydroneopterin aldolase/epimerase/oxygenase: folB.
  7,8-Dihydroneopterin <=> 7,8-Dihydromonapterin (R11073, EC 5.1.99.8). Catalysed by 7,8-dihydroneopterin aldolase/epimerase/oxygenase: folB.
  Dihydrofolate <=> Folate. Dihydrofolate + NAD+ <=> Folate + NADH + H+ (R02235, EC 1.5.1.3). Catalysed by dihydrofolate reductase: folA.
  Folate => Tetrahydrofolate. Tetrahydrofolate + 2 NAD+ <=> Folate + 2 NADH + 2 H+ (R00937, EC 1.5.1.3). Catalysed by dihydrofolate reductase: folA.
  Tetrahydrofolate <=> THF-L-glutamate. ATP + Tetrahydrofolate + L-Glutamate <=> ADP + Orthophosphate + THF-L-glutamate (R00942, EC 6.3.2.17). Catalysed by dihydrofolate synthase / folylpolyglutamate synthase: fgs.
  Folate => Tetrahydrofolate. Tetrahydrofolate + 2 NADP+ <=> Folate + 2 NADPH + 2 H+ (R00940, EC 1.5.1.3). Catalysed by dihydrofolate reductase: folA.
  Dihydrofolate <=> Folate. Dihydrofolate + NADP+ <=> Folate + NADPH + H+ (R02236, EC 1.5.1.3). Catalysed by dihydrofolate reductase: folA.
  7,8-Dihydrobiopterin => Tetrahydrobiopterin. Tetrahydrobiopterin + NADP+ <=> 7,8-Dihydrobiopterin + NADPH + H+ (R11765, EC 1.5.1.3). Catalysed by dihydrofolate reductase: folA.
  Chorismate => 4-Amino-4-deoxychorismate. Chorismate + L-Glutamine <=> 4-Amino-4-deoxychorismate + L-Glutamate (R01716, EC 2.6.1.85). Catalysed by para-aminobenzoate synthetase: pabB (CKALI_08735).
  4-Amino-4-deoxychorismate => 4-Aminobenzoate. 4-Amino-4-deoxychorismate <=> 4-Aminobenzoate + Pyruvate (R05553, EC 4.1.3.38). Catalysed by 4-amino-4-deoxychorismate lyase: dat (CKALI_02120).
  THF-polyglutamate <=> THF-polyglutamate. ATP + THF-polyglutamate(n) + L-Glutamate <=> ADP + Orthophosphate + THF-polyglutamate(n+1) (R04241, EC 6.3.2.17). Catalysed by dihydrofolate synthase / folylpolyglutamate synthase: fgs.

[Modules complete in this genome]
  Tetrahydrofolate biosynthesis, GTP => THF (M00126)
